Oxidative phosphorylation in Mycobacterium longobardum

Class: Energy metabolism. Proteins placed by automatic annotation (unreviewed entries).

Member: cytochrome-c oxidase (EC 7.1.1.9). Genes: AWC16_10595 (A0A1X1YKT7)
  4 Fe(II)-[cytochrome c] + O2 + 8 H(+)(in) = 4 Fe(III)-[cytochrome c] + 2 H2O + 4 H(+)(out) [RHEA:11436]
